Pathway: Purine metabolism - Schizosaccharomyces pombe (fission yeast)
KEGG pathway spo00230
Organism: Schizosaccharomyces pombe (fission yeast) (Eukaryotes > Fungi > Ascomycetes > Schizosaccharomycetes)
Projected from a reference pathway through KEGG orthologs, so not all of it need apply to this organism.
Class: Metabolism > Nucleotide metabolism

De novo purine biosynthesis, PRPP + glutamine => IMP (module M00048, complete in this genome):
1) 5-Phospho-alpha-D-ribose 1-diphosphate + L-Glutamine => 5-Phosphoribosylamine. 5-Phosphoribosylamine + Diphosphate + L-Glutamate <=> L-Glutamine + 5-Phospho-alpha-D-ribose 1-diphosphate + H2O (R01072, EC 2.4.2.14). Catalysed by amidophosphoribosyltransferase: ade4 (2543626).
2) 5-Phosphoribosylamine => 5'-Phosphoribosylglycinamide. ATP + 5-Phosphoribosylamine + Glycine <=> ADP + Orthophosphate + 5'-Phosphoribosylglycinamide (R04144, EC 6.3.4.13). Catalysed by phosphoribosylamine--glycine ligase / phosphoribosylformylglycinamidine cyclo-ligase: ade1 (2541034).
3) 5'-Phosphoribosylglycinamide => 5'-Phosphoribosyl-N-formylglycinamide. 10-Formyltetrahydrofolate + 5'-Phosphoribosylglycinamide <=> Tetrahydrofolate + 5'-Phosphoribosyl-N-formylglycinamide (R04325, EC 2.1.2.2). Catalysed by phosphoribosylglycinamide formyltransferase: ade5 (2538712).
4) 5'-Phosphoribosyl-N-formylglycinamide => 2-(Formamido)-N1-(5'-phosphoribosyl)acetamidine. ATP + 5'-Phosphoribosyl-N-formylglycinamide + L-Glutamine + H2O <=> ADP + Orthophosphate + 2-(Formamido)-N1-(5'-phosphoribosyl)acetamidine + L-Glutamate (R04463, EC 6.3.5.3). Catalysed by phosphoribosylformylglycinamidine synthase: ade3 (2542871).
5) 2-(Formamido)-N1-(5'-phosphoribosyl)acetamidine => Aminoimidazole ribotide. ATP + 2-(Formamido)-N1-(5'-phosphoribosyl)acetamidine <=> ADP + Orthophosphate + Aminoimidazole ribotide (R04208, EC 6.3.3.1). Catalysed by phosphoribosylamine--glycine ligase / phosphoribosylformylglycinamidine cyclo-ligase: ade1.
6) Aminoimidazole ribotide => 5-Carboxyamino-1-(5-phospho-D-ribosyl)imidazole. Reaction R07404. No gene is listed for this step.
7) 5-Carboxyamino-1-(5-phospho-D-ribosyl)imidazole <=> 1-(5-Phospho-D-ribosyl)-5-amino-4-imidazolecarboxylate. Reaction R07405. No gene is listed for this step.
* Alternative to steps 6-7: Aminoimidazole ribotide <=> 1-(5-Phospho-D-ribosyl)-5-amino-4-imidazolecarboxylate. 1-(5-Phospho-D-ribosyl)-5-amino-4-imidazolecarboxylate <=> Aminoimidazole ribotide + CO2 (R04209, EC 4.1.1.21). Catalysed by phosphoribosylaminoimidazole carboxylase: ade6 (2538734).
8) 1-(5-Phospho-D-ribosyl)-5-amino-4-imidazolecarboxylate <=> 1-(5'-Phosphoribosyl)-5-amino-4-(N-succinocarboxamide)-imidazole. ATP + 1-(5-Phospho-D-ribosyl)-5-amino-4-imidazolecarboxylate + L-Aspartate <=> ADP + Orthophosphate + 1-(5'-Phosphoribosyl)-5-amino-4-(N-succinocarboxamide)-imidazole (R04591, EC 6.3.2.6). Catalysed by phosphoribosylaminoimidazole-succinocarboxamide synthase: ade7 (2541029).
9) 1-(5'-Phosphoribosyl)-5-amino-4-(N-succinocarboxamide)-imidazole <=> 1-(5'-Phosphoribosyl)-5-amino-4-imidazolecarboxamide. 1-(5'-Phosphoribosyl)-5-amino-4-(N-succinocarboxamide)-imidazole <=> Fumarate + 1-(5'-Phosphoribosyl)-5-amino-4-imidazolecarboxamide (R04559, EC 4.3.2.2). Catalysed by adenylosuccinate lyase: ade8 (2539985).
10) 1-(5'-Phosphoribosyl)-5-amino-4-imidazolecarboxamide => 1-(5'-Phosphoribosyl)-5-formamido-4-imidazolecarboxamide. 10-Formyltetrahydrofolate + 1-(5'-Phosphoribosyl)-5-amino-4-imidazolecarboxamide <=> Tetrahydrofolate + 1-(5'-Phosphoribosyl)-5-formamido-4-imidazolecarboxamide (R04560, EC 2.1.2.3). Catalysed by phosphoribosylaminoimidazolecarboxamide formyltransferase / IMP cyclohydrolase: ade10 (2539569).
11) 1-(5'-Phosphoribosyl)-5-formamido-4-imidazolecarboxamide <=> IMP. IMP + H2O <=> 1-(5'-Phosphoribosyl)-5-formamido-4-imidazolecarboxamide (R01127, EC 3.5.4.10). Catalysed by phosphoribosylaminoimidazolecarboxamide formyltransferase / IMP cyclohydrolase: ade10.

Guanine ribonucleotide biosynthesis, IMP => GDP,GTP (module M00050, complete in this genome):
1) IMP => Xanthosine 5'-phosphate. IMP + NAD+ + H2O <=> Xanthosine 5'-phosphate + NADH + H+ (R01130, EC 1.1.1.205). Catalysed by IMP dehydrogenase: gua1 (2540315).
2) Xanthosine 5'-phosphate => GMP. ATP + Xanthosine 5'-phosphate + Ammonia <=> AMP + Diphosphate + GMP (R01230, EC 6.3.5.2). Catalysed by GMP synthase (glutamine-hydrolysing): gua2 (2542573). Alternatively: ATP + Xanthosine 5'-phosphate + L-Glutamine + H2O <=> AMP + Diphosphate + GMP + L-Glutamate (R01231, EC 6.3.5.2). Catalysed by GMP synthase (glutamine-hydrolysing): gua2.
3) GMP <=> GDP. ATP + GMP <=> ADP + GDP (R00332, EC 2.7.4.8). Catalysed by guanylate kinase: guk1 (2539674).
4) GDP <=> GTP. ATP + GDP <=> ADP + GTP (R00330, EC 2.7.4.6). Catalysed by nucleoside-diphosphate kinase: ndk1 (2543111).

Adenine ribonucleotide biosynthesis, IMP => ADP,ATP (module M00049, complete in this genome):
1) IMP => N6-(1,2-Dicarboxyethyl)-AMP. GTP + IMP + L-Aspartate <=> GDP + Orthophosphate + N6-(1,2-Dicarboxyethyl)-AMP (R01135, EC 6.3.4.4). Catalysed by adenylosuccinate synthase: ade2 (2542823).
2) N6-(1,2-Dicarboxyethyl)-AMP => AMP. N6-(1,2-Dicarboxyethyl)-AMP <=> Fumarate + AMP (R01083, EC 4.3.2.2). Catalysed by adenylosuccinate lyase: ade8.
3) AMP <=> ADP. ATP + AMP <=> 2 ADP (R00127, EC 2.7.4.3). Catalysed by adenylate kinase: adk1 (2542704); adenylate kinase: fap7 (2538752).
4) ADP <=> ATP. ATP + NDP <=> ADP + Nucleoside triphosphate (R00331, EC 2.7.4.6). Catalysed by nucleoside-diphosphate kinase: ndk1.

Deoxyribonucleotide biosynthesis, ADP/GDP/CDP/UDP => dATP/dGTP/dCTP/dUTP (module M00053, complete in this genome):
1) ADP => dADP. dADP + Thioredoxin disulfide + H2O <=> Thioredoxin + ADP (R02017, EC 1.17.4.1). Catalysed by ribonucleoside-diphosphate reductase subunit M1: cdc22 (2541695); ribonucleoside-diphosphate reductase subunit M2: suc22 (2540381).
2) dADP <=> dATP. ATP + dADP <=> ADP + dATP (R01137, EC 2.7.4.6). Catalysed by nucleoside-diphosphate kinase: ndk1.
3) New starting compound: GDP => dGDP. dGDP + Thioredoxin disulfide + H2O <=> GDP + Thioredoxin (R02019, EC 1.17.4.1). Catalysed by ribonucleoside-diphosphate reductase subunit M1: cdc22; ribonucleoside-diphosphate reductase subunit M2: suc22.
4) dGDP <=> dGTP. ATP + dGDP <=> ADP + dGTP (R01857, EC 2.7.4.6). Catalysed by nucleoside-diphosphate kinase: ndk1.
5) New starting compound: CDP => dCDP. dCDP + Thioredoxin disulfide + H2O <=> Thioredoxin + CDP (R02024, EC 1.17.4.1). Catalysed by ribonucleoside-diphosphate reductase subunit M1: cdc22; ribonucleoside-diphosphate reductase subunit M2: suc22.
6) dCDP => dCTP. ATP + dCDP <=> ADP + dCTP (R02326, EC 2.7.4.6). Catalysed by nucleoside-diphosphate kinase: ndk1.
7) New starting compound: UDP => dUDP. dUDP + Thioredoxin disulfide + H2O <=> Thioredoxin + UDP (R02018, EC 1.17.4.1). Catalysed by ribonucleoside-diphosphate reductase subunit M1: cdc22; ribonucleoside-diphosphate reductase subunit M2: suc22.
8) dUDP => dUTP. ATP + dUDP <=> ADP + dUTP (R02331, EC 2.7.4.6). Catalysed by nucleoside-diphosphate kinase: ndk1.

Adenine ribonucleotide degradation, AMP => Urate (module M00958, partly present):
1) AMP => IMP. AMP + H2O <=> IMP + Ammonia (R00181, EC 3.5.4.6). Catalysed by AMP deaminase: ada1 (2540105).
2) IMP => Inosine. IMP + H2O <=> Inosine + Orthophosphate (R01126, EC 3.1.3.99, 3.1.3.-). Catalysed by IMP and pyridine-specific 5'-nucleotidase: isn1 (2540344).
3) From the substrate of step 1: AMP => Adenosine. Reaction R00183. No gene is listed for this step.
4) Adenosine => Inosine. Adenosine + H2O <=> Inosine + Ammonia (R01560, EC 3.5.4.4). Catalysed by adenosine deaminase: SPOM_SPBC1683.02 (2540165).
5) Inosine <=> Hypoxanthine. Inosine + Orthophosphate <=> Hypoxanthine + alpha-D-Ribose 1-phosphate (R01863, EC 2.4.2.1). Catalysed by purine-nucleoside phosphorylase: SPOM_SPAC1805.16C (2542435).
6) Hypoxanthine => Xanthine. Reaction R01768 or R01769. No gene is listed for this step.
7) Xanthine => Urate. Reaction R02103 or R02107. No gene is listed for this step.

Guanine ribonucleotide degradation, GMP => Urate (module M00959, partly present):
1) GMP => Guanosine. Reaction R01227. No gene is listed for this step.
2) Guanosine <=> Guanine. Guanosine + Orthophosphate <=> Guanine + alpha-D-Ribose 1-phosphate (R02147, EC 2.4.2.1). Catalysed by purine-nucleoside phosphorylase: SPOM_SPAC1805.16C.
3) Guanine => Xanthine. Guanine + H2O <=> Xanthine + Ammonia (R01676, EC 3.5.4.3). Catalysed by guanine deaminase: gud1 (2539231).
4) Xanthine => Urate. Reaction R02103 or R02107. No gene is listed for this step.

Further reactions:
* Urate => 5-Hydroxyisourate. Urate + Oxygen + H2O <=> 5-Hydroxyisourate + Hydrogen peroxide (R02106, EC 1.7.3.3). Catalysed by urate oxidase: uro1 (2538957).
* 5-Hydroxyisourate => 5-Hydroxy-2-oxo-4-ureido-2,5-dihydro-1H-imidazole-5-carboxylate. 5-Hydroxyisourate + H2O <=> 5-Hydroxy-2-oxo-4-ureido-2,5-dihydro-1H-imidazole-5-carboxylate (R06601, EC 3.5.2.17). Catalysed by 5-hydroxyisourate hydrolase: SPOM_SPCC285.04 (2539256).
* Allantoate <=> Urea. Allantoate + H2O <=> (S)-Ureidoglycolate + Urea (R02422, EC 3.5.3.4). Catalysed by allantoicase: dal2 (2541441).
* D-Ribose 5-phosphate => 5-Phospho-alpha-D-ribose 1-diphosphate. ATP + D-Ribose 5-phosphate <=> AMP + 5-Phospho-alpha-D-ribose 1-diphosphate (R01049, EC 2.7.6.1). Catalysed by ribose-phosphate pyrophosphokinase: prs5 (2541014), SPOM_SPCC1620.06C (2538924), SPOM_SPAC4A8.14 (2543525).
* 1-(5'-Phosphoribosyl)-5-amino-4-imidazolecarboxamide <=> 5-Amino-4-imidazolecarboxyamide. 1-(5'-Phosphoribosyl)-5-amino-4-imidazolecarboxamide + Diphosphate <=> 5-Amino-4-imidazolecarboxyamide + 5-Phospho-alpha-D-ribose 1-diphosphate (R04378, EC 2.4.2.7). Catalysed by adenine phosphoribosyltransferase: apt1 (2542022).
* Adenine => Hypoxanthine. Adenine + H2O <=> Hypoxanthine + Ammonia (R01244, EC 3.5.4.2). Catalysed by adenine deaminase: dea2 (2540066).
* Adenine <=> Deoxyadenosine. Deoxyadenosine + Orthophosphate <=> Adenine + 2-Deoxy-D-ribose 1-phosphate (R02557, EC 2.4.2.1). Catalysed by purine-nucleoside phosphorylase: SPOM_SPAC1805.16C.
* dAMP <=> dADP. ATP + dAMP <=> ADP + dADP (R01547, EC 2.7.4.3). Catalysed by adenylate kinase: adk1; adenylate kinase: fap7.
* dAMP <=> Deoxyadenosine. dAMP + H2O <=> Deoxyadenosine + Orthophosphate (R02088, EC 3.1.3.89). Catalysed by 5'-deoxynucleotidase: hdd1 (2539410).
* Deoxyadenosine => Deoxyinosine. Deoxyadenosine + H2O <=> Deoxyinosine + Ammonia (R02556, EC 3.5.4.4). Catalysed by adenosine deaminase: SPOM_SPBC1683.02.
* Deoxyinosine <=> Hypoxanthine. Deoxyinosine + Orthophosphate <=> Hypoxanthine + 2-Deoxy-D-ribose 1-phosphate (R02748, EC 2.4.2.1). Catalysed by purine-nucleoside phosphorylase: SPOM_SPAC1805.16C.
* AMP <=> Adenine. AMP + Diphosphate <=> Adenine + 5-Phospho-alpha-D-ribose 1-diphosphate (R00190, EC 2.4.2.7). Catalysed by adenine phosphoribosyltransferase: apt1.
* Adenosine <=> AMP. ATP + Adenosine <=> ADP + AMP (R00185, EC 2.7.1.20). Catalysed by adenosine kinase: ado1 (2539129).
* Adenosine <=> Adenine. Adenosine + Orthophosphate <=> Adenine + alpha-D-Ribose 1-phosphate (R01561, EC 2.4.2.1). Catalysed by purine-nucleoside phosphorylase: SPOM_SPAC1805.16C.
* Xanthosine <=> Xanthine. Xanthosine + Orthophosphate <=> Xanthine + alpha-D-Ribose 1-phosphate (R02297, EC 2.4.2.1). Catalysed by purine-nucleoside phosphorylase: SPOM_SPAC1805.16C.
* (S)-Ureidoglycolate <=> Urea + Glyoxylate. (S)-Ureidoglycolate <=> Glyoxylate + Urea (R00776, EC 4.3.2.3). Catalysed by ureidoglycolate lyase: dal1 (2542470).
* Urea => HCO3- + Ammonia. Urea + 2 H2O <=> HCO3- + 2 Ammonia (R13420, EC 3.5.1.5). Catalysed by urease: ure2 (2542563).
* ADP => AMP. ADP + H2O <=> AMP + Orthophosphate (R00122, EC 3.6.1.5). Catalysed by Golgi apyrase: ynd1 (2538741).
* ATP => ADP. ATP + H2O <=> ADP + Orthophosphate (R00086, EC 3.6.1.5). Catalysed by Golgi apyrase: ynd1.
* ATP => 3',5'-Cyclic AMP. ATP <=> 3',5'-Cyclic AMP + Diphosphate (R00089, EC 4.6.1.1). Catalysed by adenylate cyclase: cyr1 (2540810).
* 3',5'-Cyclic AMP => AMP. 3',5'-Cyclic AMP + H2O <=> AMP (R00191, EC 3.1.4.17). Catalysed by 3',5'-cyclic-nucleotide phosphodiesterase: cgs2 (2539207).
* GDP => GMP. GDP + H2O <=> GMP + Orthophosphate (R00328, EC 3.6.1.5). Catalysed by Golgi apyrase: ynd1.
* dGTP => dGMP. dGTP + H2O <=> dGMP + Diphosphate (R01855, EC 3.6.1.-). Catalysed by XTP/dITP diphosphohydrolase: ham1 (2539034).
* dGMP <=> Deoxyguanosine. dGMP + H2O <=> Deoxyguanosine + Orthophosphate (R01968, EC 3.1.3.89). Catalysed by 5'-deoxynucleotidase: hdd1.
* dGMP <=> dGDP. ATP + dGMP <=> ADP + dGDP (R02090, EC 2.7.4.8). Catalysed by guanylate kinase: guk1.
* N6-Succino-2-amino-2'-deoxyadenylate => dZMP. N6-Succino-2-amino-2'-deoxyadenylate <=> dZMP + Fumarate (R12851, EC 4.3.2.2). Catalysed by adenylosuccinate lyase: ade8.
* dZMP => dZDP. dZMP + ATP <=> dZDP + ADP (R12852, EC 2.7.4.8). Catalysed by guanylate kinase: guk1.
* dZDP => dZTP. dZDP + ATP <=> dZTP + ADP (R12853, EC 2.7.4.6). Catalysed by nucleoside-diphosphate kinase: ndk1.
* Deoxyguanosine <=> Guanine. Deoxyguanosine + Orthophosphate <=> Guanine + 2-Deoxy-D-ribose 1-phosphate (R01969, EC 2.4.2.1). Catalysed by purine-nucleoside phosphorylase: SPOM_SPAC1805.16C.
* GTP => GDP. GTP + H2O <=> GDP + Orthophosphate (R00335, EC 3.6.1.5). Catalysed by Golgi apyrase: ynd1.
* Guanosine 3'-diphosphate 5'-triphosphate <=> Guanosine 3',5'-bis(diphosphate). Guanosine 3'-diphosphate 5'-triphosphate + H2O <=> Guanosine 3',5'-bis(diphosphate) + Orthophosphate (R03409, EC 3.6.1.11). Catalysed by exopolyphosphatase: ppx1 (2541853).
* GTP => 3',5'-Cyclic GMP. GTP <=> 3',5'-Cyclic GMP + Diphosphate (R00434, EC 4.6.1.1). Catalysed by adenylate cyclase: cyr1.
* 3',5'-Cyclic GMP => GMP. 3',5'-Cyclic GMP + H2O <=> GMP (R01234, EC 3.1.4.17). Catalysed by 3',5'-cyclic-nucleotide phosphodiesterase: cgs2.
* P1,P3-Bis(5'-adenosyl) triphosphate => ADP. P1,P3-Bis(5'-adenosyl) triphosphate + H2O <=> ADP + AMP (R00187, EC 3.6.1.29). Catalysed by bis(5'-adenosyl)-triphosphatase: aph1 (2539292).
* ITP => IDP. ITP + H2O <=> IDP + Orthophosphate (R00719, EC 3.6.1.5). Catalysed by Golgi apyrase: ynd1.
* IDP <=> ITP. ATP + IDP <=> ADP + ITP (R00722, EC 2.7.4.6). Catalysed by nucleoside-diphosphate kinase: ndk1.
* ITP => IMP. ITP + H2O <=> IMP + Diphosphate (R00720, EC 3.6.1.66). Catalysed by XTP/dITP diphosphohydrolase: ham1.
* IDP => IMP. IDP + H2O <=> IMP + Orthophosphate (R00961, EC 3.6.1.5). Catalysed by Golgi apyrase: ynd1.
* ADP-ribose => D-Ribose 5-phosphate. ADP-ribose + H2O <=> AMP + D-Ribose 5-phosphate (R01054, EC 3.6.1.13, 3.6.1.-). Catalysed by ADP-ribose diphosphatase: ysa1 (2541356).
* alpha-D-Ribose 1-phosphate <=> D-Ribose 5-phosphate (R01057, EC 5.4.2.2). Catalysed by phosphoglucomutase: pgm1 (2540254), pgm2 (2538920).
* XTP => Xanthosine 5'-phosphate. XTP + H2O <=> Xanthosine 5'-phosphate + Diphosphate (R02720, EC 3.6.1.66). Catalysed by XTP/dITP diphosphohydrolase: ham1.
* dIDP <=> dITP. ATP + dIDP <=> ADP + dITP (R03530, EC 2.7.4.6). Catalysed by nucleoside-diphosphate kinase: ndk1.
* dITP => 2'-Deoxyinosine 5'-phosphate. dITP + H2O <=> 2'-Deoxyinosine 5'-phosphate + Diphosphate (R03531, EC 3.6.1.66). Catalysed by XTP/dITP diphosphohydrolase: ham1.
* Sulfate => Adenylyl sulfate. ATP + Sulfate <=> Diphosphate + Adenylyl sulfate (R00529, EC 2.7.7.4). Catalysed by sulfate adenylyltransferase: sua1 (2540422).
* Adenylyl sulfate => 3'-Phosphoadenylyl sulfate. ATP + Adenylyl sulfate <=> ADP + 3'-Phosphoadenylyl sulfate (R00509, EC 2.7.1.25). Catalysed by adenylylsulfate kinase: met14 (2542359).

Modules complete in this genome:
* De novo purine biosynthesis, PRPP + glutamine => IMP (M00048)
* Adenine ribonucleotide biosynthesis, IMP => ADP,ATP (M00049)
* Guanine ribonucleotide biosynthesis, IMP => GDP,GTP (M00050)
* Deoxyribonucleotide biosynthesis, ADP/GDP/CDP/UDP => dATP/dGTP/dCTP/dUTP (M00053)
* PRPP biosynthesis, ribose-5P => PRPP (M00005)
